# Streptomycin biosynthesis - Iocasia frigidifontis
KEGG pathway ifn00521
Organism: Iocasia frigidifontis (Prokaryotes > Bacteria > Clostridia > Iocasia)
Projected from a reference pathway through KEGG orthologs, so not all of it need apply to this organism.
Class: Metabolism > Biosynthesis of other secondary metabolites

[dTDP-L-Rha biosynthesis, Glc-1P => dTDP-L-Rha (module M00793, complete in this genome)]
Step 1: D-Glucose 1-phosphate => dTDP-glucose. dTTP + D-Glucose 1-phosphate <=> Diphosphate + dTDP-glucose (R02328, EC 2.7.7.24). Catalysed by glucose-1-phosphate thymidylyltransferase: GM661_16790.
Step 2: dTDP-glucose => dTDP-4-oxo-6-deoxy-D-glucose. dTDP-glucose <=> dTDP-4-oxo-6-deoxy-D-glucose + H2O (R06513, EC 4.2.1.46). Catalysed by dTDP-glucose 4,6-dehydratase: rfbB (GM661_17580).
Step 3: dTDP-4-oxo-6-deoxy-D-glucose <=> dTDP-4-dehydro-beta-L-rhamnose (R06514, EC 5.1.3.13). Catalysed by dTDP-4-dehydrorhamnose 3,5-epimerase: GM661_17585.
Step 4: dTDP-4-dehydro-beta-L-rhamnose => dTDP-L-rhamnose. dTDP-L-rhamnose + NADP+ <=> dTDP-4-dehydro-beta-L-rhamnose + NADPH + H+ (R02777, EC 1.1.1.133). Catalysed by dTDP-4-dehydrorhamnose reductase: rfbD (GM661_02435), GM661_06665.

[Further reactions]
- D-Glucose 1-phosphate <=> D-Glucose 6-phosphate (R08639, EC 5.4.2.2). Catalysed by phosphoglucomutase: GM661_02420.
- D-Glucose => D-Glucose 6-phosphate. ATP + D-Glucose <=> ADP + D-Glucose 6-phosphate (R00299, EC 2.7.1.2). Catalysed by glucokinase: GM661_03100.

[Modules complete in this genome]
- dTDP-L-Rha biosynthesis, Glc-1P => dTDP-L-Rha (M00793)
